Amino acid metabolism > biosynthesis > glutamate family > glutamate-derived amino acids > ornithine > N2-acetylornithine:glutamate acetyltransferase
Beta vulgaris, MapMan bin assignment (PLAZA 5.0)

Identifier: 4.1.1.1.1.5
Parent bin: Amino acid metabolism > biosynthesis > glutamate family > glutamate-derived amino acids > ornithine

Genes assigned to this bin (2):
- EL10Ac7g17097
- EL10Ac8g18791
